MapMan bin: Solute transport > carrier-mediated transport > anion channel / anion:proton antiporter (CLC)
Species: Brassica rapa
Database: MapMan bin assignment (PLAZA 5.0)
Identifier: 24.2.15
Parent bin: Solute transport > carrier-mediated transport

Genes assigned to this bin (10):
BraA02t08522Z, BraA03t11966Z, BraA06t27071Z, BraA06t26596Z, BraA06t23225Z, BraA02t06344Z, BraA08t32099Z, BraA07t29747Z, BraA01t00298Z, BraA08t32994Z
